Phosphatidylethanolamine biosynthesis in Kaistella jeonii

Class: Phospholipid metabolism. Proteins placed by automatic annotation (unreviewed entries).

Other members. Genes: OA86_14130 (A0A0C1CX28)
